Bacterial cellulose biosynthesis in Caballeronia novacaledonica

Class: Glycan metabolism. Proteins placed by automatic annotation (unreviewed entries).

Member: cellulose synthase (UDP-forming) (EC 2.4.1.12). Genes: NOV72_00310 (A0A2U3HYW9)
  [(1->4)-beta-D-glucosyl](n) + UDP-alpha-D-glucose = [(1->4)-beta-D-glucosyl](n+1) + UDP + H(+) [RHEA:19929]
Other members. Genes: NOV72_00307 (A0A2U3HYX6), NOV72_00309 (A0A2U3HYZ3), NOV72_02552 (A0A2U3I596)
